Organism: Rattus rattus
Source: Rat Genome Database Pathway Ontology annotations
Evidence codes: ISO sequence orthology

Genes annotated directly (4):
- Hamp (hepcidin antimicrobial peptide): ISO PMID:26437604
- Heph (hephaestin): ISO PMID:26437604
- Cp (ceruloplasmin): ISO PMID:26437604
- Slc40a1 (solute carrier family 40 member 1): ISO PMID:26437604

Pathway: iron efflux pathway
A single system is involved in the efflux of iron from many cell types. As the iron crossing the membrane is the ferrous Fe(II), several oxidases carry out the formation of ferric Fe(III) which can be bound by the transferrin carrier.
Identifier: PW:0002632
Parent terms: is a iron transport pathway
